Organism: Saccharothrix texasensis. Proteins placed by automatic annotation (unreviewed entries).

Sub-pathway: (S)-allantoin from urate
Step 1 of 3: factor independent urate hydroxylase (EC 1.7.3.3). Genes: EDD40_6094 (A0A3N1HDT7)
  urate + O2 + H2O = 5-hydroxyisourate + H2O2 [RHEA:21368]

Pathway: urate degradation (purine metabolism) in Saccharothrix texasensis.
